# beta-Alanine metabolism - Legionella oakridgensis
KEGG pathway lok00410
Organism: Legionella oakridgensis (Prokaryotes > Bacteria > other Gammaproteobacteria > Legionella)
Derived from the reference map by orthology, which does not show that the pathway is active here.
Class: Metabolism > Metabolism of other amino acids

Reactions
Propenoyl-CoA <=> 3-Hydroxypropionyl-CoA. 3-Hydroxypropionyl-CoA <=> Propenoyl-CoA + H2O (R03045, EC 4.2.1.17). Catalysed by 3-hydroxyacyl-CoA dehydrogenase / enoyl-CoA hydratase / 3-hydroxybutyryl-CoA epimerase: fadB (Loa_01510).
3-Oxopropanoate => Acetyl-CoA. 3-Oxopropanoate + CoA + NAD+ <=> Acetyl-CoA + CO2 + NADH + H+ (R00705, EC 1.2.1.18, 1.2.1.27). Catalysed by malonate-semialdehyde dehydrogenase (acetylating) / methylmalonate-semialdehyde dehydrogenase: Loa_00158.
3-Oxopropanoate => Acetyl-CoA. 3-Oxopropanoate + CoA + NADP+ <=> Acetyl-CoA + CO2 + NADPH + H+ (R00706, EC 1.2.1.18). Catalysed by malonate-semialdehyde dehydrogenase (acetylating) / methylmalonate-semialdehyde dehydrogenase: Loa_00158.
beta-Alanine => Pantothenate. ATP + (R)-Pantoate + beta-Alanine <=> AMP + Diphosphate + Pantothenate (R02473, EC 6.3.2.1). Catalysed by pantoate--beta-alanine ligase: Loa_00520.
L-Aspartate => beta-Alanine. L-Aspartate <=> beta-Alanine + CO2 (R00489, EC 4.1.1.11). Catalysed by aspartate 1-decarboxylase: Loa_00607.
